EMBL GEMs Natranaerobius trueperi DSM 18760: Purine metabolism
Organism: Natranaerobius trueperi DSM 18760
3 reactions and 2 genes.
The model file names no subsystems; reactions are grouped by the subsystem or pathway that their identifiers have in BiGG, VMH, KEGG or MetaCyc, so a group may be only a fragment of its pathway.

1. Allantoin transport in via proton symport (ALLTNt2r)
   Allantoin [extracellular space] + H+ [extracellular space] <-> Allantoin [cytosol] + H+ [cytosol]

2. Gnnuc (GNNUC), EC 3.2.2.8
   Guanosine + H2O -> Guanine + D-Ribose  (cytosol)
   Genes: WP_089022326.1

3. Nucleoside diphosphate kinase  ATPIDP (NDPK9), EC 2.7.4.6
   ATP + IDP -> ADP + ITP  (cytosol)
   Genes: WP_089024367.1

Genes: WP_089022326.1, WP_089024367.1